MapMan bin: External stimuli response > temperature > heat response > organellar chaperone (Clp-p/Clp-m)
Species: Allium sativum
Database: MapMan bin assignment (PLAZA 5.0)
Identifier: 26.4.2.4
Parent bin: External stimuli response > temperature > heat response

Genes assigned to this bin (2):
- Asa6G00241
- Asa6G00862
